ACSL5: predicted functional interactions
Reactome functional interaction network. Organism: Homo sapiens.

ACSL5 has a predicted functional interaction (classifier score) with ACSL4 (0.91), PTPMT1 (0.89).